Sulfur metabolism - Aeromonas schubertii
KEGG pathway asr00920
Organism: Aeromonas schubertii (Prokaryotes > Bacteria > other Gammaproteobacteria > Aeromonas)
Derived from the reference map by orthology, which does not show that the pathway is active here.
Only part of this genome's gene assignments is listed here.
Class: Metabolism > Energy metabolism

[Assimilatory sulfate reduction, sulfate => H2S (module M00176, complete in this genome)]
(1) Sulfate <=> Adenylyl sulfate. ATP + Sulfate <=> Diphosphate + Adenylyl sulfate (R00529, EC 2.7.7.4). Catalysed by sulfate adenylyltransferase subunit 1: cysN (WL1483_2805); sulfate adenylyltransferase subunit 2: cysD (WL1483_2358).
(2) Adenylyl sulfate => 3'-Phosphoadenylyl sulfate. ATP + Adenylyl sulfate <=> ADP + 3'-Phosphoadenylyl sulfate (R00509, EC 2.7.1.25). Catalysed by adenylylsulfate kinase: cysC (WL1483_4051).
(3) 3'-Phosphoadenylyl sulfate => Sulfite. Thioredoxin + 3'-Phosphoadenylyl sulfate <=> Thioredoxin disulfide + Sulfite + Adenosine 3',5'-bisphosphate (R02021, EC 1.8.4.8). Catalysed by phosphoadenosine phosphosulfate reductase: cysH (WL1483_3499).
(4) Sulfite <=> Hydrogen sulfide. Hydrogen sulfide + 3 NADP+ + 3 H2O <=> Sulfite + 3 NADPH + 3 H+ (R00858, EC 1.8.1.2). Catalysed by sulfite reductase (NADPH) flavoprotein alpha-component: cysJ (WL1483_3663); sulfite reductase (NADPH) hemoprotein beta-component: cysI (WL1483_968).

[Cysteine biosynthesis, serine => cysteine (module M00021, complete in this genome)]
(1) L-Serine => O-Acetyl-L-serine. L-Serine + Acetyl-CoA <=> O-Acetyl-L-serine + CoA (R00586, EC 2.3.1.30). Catalysed by serine O-acetyltransferase: cysE (WL1483_1762).
(2) O-Acetyl-L-serine + Hydrogen sulfide => L-Cysteine. O-Acetyl-L-serine + Hydrogen sulfide <=> L-Cysteine + Acetate (R00897, EC 2.5.1.47). Catalysed by cysteine synthase: cysK (WL1483_2587).

[Further reactions]
Hydrogen sulfide => Sulfur. Hydrogen sulfide + 2 Ferricytochrome c <=> Sulfur + 2 Ferrocytochrome c + 2 H+ (R09499, EC 1.8.2.3). Catalysed by cytochrome subunit of sulfide dehydrogenase: WL1483_3818.
3'-Phosphoadenylyl sulfate => Adenylyl sulfate. 3'-Phosphoadenylyl sulfate + H2O <=> Adenylyl sulfate + Orthophosphate (R00508, EC 3.1.3.7). Catalysed by 3'(2'), 5'-bisphosphate nucleotidase: cysQ (WL1483_3401), cysQ (WL1483_393).
O-Succinyl-L-homoserine + Hydrogen sulfide => Succinate + L-Homocysteine. O-Succinyl-L-homoserine + Hydrogen sulfide <=> L-Homocysteine + Succinate (R01288, EC 2.5.1.48). Catalysed by cystathionine gamma-synthase: metB (WL1483_1955).
Thiosulfate => Sulfite. Thiosulfate + Cyanide ion <=> Sulfite + Thiocyanate (R01931, EC 2.8.1.1). Catalysed by thiosulfate sulfurtransferase: glpE (WL1483_3260).
Sulfur => Hydrogen sulfide. Hydrogen sulfide + NAD+ <=> Sulfur + NADH + H+ (R10419, EC 1.8.1.18). Catalysed by CoA-dependent NAD(P)H sulfur oxidoreductase: WL1483_841.
Sulfur => Hydrogen sulfide. Hydrogen sulfide + NADP+ <=> Sulfur + NADPH + H+ (R10438, EC 1.8.1.18). Catalysed by CoA-dependent NAD(P)H sulfur oxidoreductase: WL1483_841.
L-Homoserine => O-Succinyl-L-homoserine. Succinyl-CoA + L-Homoserine <=> CoA + O-Succinyl-L-homoserine (R01777, EC 2.3.1.46). Catalysed by homoserine O-succinyltransferase/O-acetyltransferase: metA (WL1483_213).

[Modules complete in this genome]
Cysteine biosynthesis, serine => cysteine (M00021)
Assimilatory sulfate reduction, sulfate => H2S (M00176)
Sulfur reduction, sulfur => sulfide (M00986)
